FAD biosynthesis in Acetivibrio ethanolgignens

Class: Cofactor biosynthesis. Proteins placed by automatic annotation (unreviewed entries).

Sub-pathway: FAD from FMN
Step 1 of 1: FAD synthase (EC 2.7.7.2); riboflavin kinase (EC 2.7.1.26). Genes: ASU35_04395 (A0A0V8QB91)
  FMN + ATP + H(+) = FAD + diphosphate [RHEA:17237]
  riboflavin + ATP = FMN + ADP + H(+) [RHEA:14357]
